# Isoleucine Biosynthesis (SMP0398264)

Organism: Bacteroides sp. D22
Category: Metabolite Pathway / Metabolic
Propagated by homology from SMP0000838

## Reactions among these elements
1.  (2Z)-2-aminobut-2-enoate => 2-iminobutanoate
2. 2-iminobutanoate + Water + Hydrogen Ion => Ammonium + 2-Ketobutyric acid
3. 3-Methyl-2-oxovaleric acid <=> 2-Keto-3-methyl-valerate

## Compounds and other labels in the diagram
 (2Z)-2-aminobut-2-enoate; (R) 2,3-Dihydroxy-3-methylvalerate; (S)-2-Aceto-2-hydroxybutanoic acid; 2-iminobutanoate; 2-Keto-3-methyl-valerate; 2-Ketobutyric acid; 3-Methyl-2-oxovaleric acid; Ammonium; L-Glutamic acid; L-Isoleucine; L-Threonine; NADP; NADPH; Oxoglutaric acid; Protein; Pyruvic acid; Sodium

## Description
Isoleucine biosynthesis begins with L-threonine from the threonine biosynthesis pathway. L-threonine interacts with threonine dehydratase biosynthetic releasing water, a hydrogen ion and (2Z)-2-aminobut-2-enoate. The latter is isomerized into a 2-iminobutanoate which interacts with water and a hydrogen ion spontaneously, resulting in the release of ammonium and 2-ketobutyric acid. 2-ketobutyric acid reacts with pyruvic acid and hydrogen ions through an acetohydroxybutanoate synthase / acetolactate synthase 2 resulting in carbon dioxide and (S)-2-Aceto-2-hydroxybutanoic acid. (S)-2-Aceto-2-hydroxybutanoic acid is reduced by an NADPH driven acetohydroxy acid isomeroreductase releasing NADP and acetohydroxy acid isomeroreductase. The latter compound is dehydrated by a dihydroxy acid dehydratase resulting in 3-methyl-2-oxovaleric acid. This compound reacts in a reversible reaction with L-glutamic acid through a Branched-chain-amino-acid aminotransferase resulting in oxoglutaric acid and L-isoleucine. L-isoleucine can also be transported into the cytoplasm through two different methods: a branched chain amino acid ABC transporter or a branched chain amino acid transporter BrnQy.